D-glycero-D-manno-heptose 7-phosphate biosynthesis in Xenorhabdus cabanillasii

Class: Carbohydrate biosynthesis. Proteins placed by automatic annotation (unreviewed entries).

Sub-pathway: D-glycero-alpha-D-manno-heptose 7-phosphate and D-glycero-beta-D-manno-heptose 7-phosphate from sedoheptulose 7-phosphate
Step 1 of 1: D-sedoheptulose-7-phosphate isomerase (EC 5.3.1.28). Genes: gmhA (BDD26_1171, A0A3D9UAL5)
  2 D-sedoheptulose 7-phosphate = D-glycero-alpha-D-manno-heptose 7-phosphate + D-glycero-beta-D-manno-heptose 7-phosphate [RHEA:27489]
